Nucleotide Metabolism in Yuhushiella deserti CGMCC 4 5579
Subsystem of EMBL GEMs Yuhushiella deserti CGMCC 4 5579, a genome-scale metabolic model of Yuhushiella deserti CGMCC 4 5579. It holds 3 reactions and 3 genes.
The model file names no subsystems; reactions are grouped by the subsystem or pathway that their identifiers have in BiGG, VMH, KEGG or MetaCyc, so a group may be only a fragment of its pathway.

reaction | equation | compartment | EC | gene rule | PMID
Adenylate kinase (Inorganic triphosphate) | AMP + Inorganic triphosphate <-> ADP + Diphosphate | cytosol | 2.7.4.3 | WP_092535225.1 | -
CTP synthase  NH3 | ATP + Ammonium + UTP -> ADP + CTP + 2 H+ + Phosphate | cytosol | 6.3.4.2 | WP_092536902.1 | -
5-Methylcytosine aminohydrolase | H+ + H2O + 5-Methylcytosine <-> Ammonium + Thymine | cytosol | 3.5.4.1 | WP_092529819.1 | -